# Protein biosynthesis > translation elongation > eEF1 aminoacyl-tRNA binding factor activity > aminoacyl-tRNA binding factor (eEF1A)

Organism: Tripterygium wilfordii
Source: MapMan bin assignment (PLAZA 5.0)

Genes assigned to this bin (8):
TWI31G0916 TWI38G0671 TWI15G0934 TWI75G1062 TWI63G1429 TWI79G0702 TWI75G0686 TWI31G0877

Identifier: 17.5.1.1
Parent bin: Protein biosynthesis > translation elongation > eEF1 aminoacyl-tRNA binding factor activity
